Organism: Schrenkiella parvula
Source: MapMan bin assignment (PLAZA 5.0)

Genes assigned to this bin (1):
- Sp2g01740

MapMan bin: Protein translocation > mitochondrion > inner mitochondrion membrane TIM22 insertion system > component Tim9
Identifier: 23.2.4.3
Parent bin: Protein translocation > mitochondrion > inner mitochondrion membrane TIM22 insertion system
